XMP biosynthesis via de novo pathway in Candidatus Sulfurimonas baltica

Class: Purine metabolism. Proteins placed by automatic annotation (unreviewed entries).

Sub-pathway: XMP from IMP
Step 1 of 1: IMP dehydrogenase (EC 1.1.1.205). Genes: guaB (HUE88_08460, A0A7S7RLH9)
  IMP + NAD(+) + H2O = XMP + NADH + H(+) [RHEA:11708]
